Purine nucleoside salvage in Phytohabitans rumicis

Class: Purine metabolism. Proteins placed by automatic annotation (unreviewed entries).

Member: purine-nucleoside phosphorylase (EC 2.4.2.1). Genes: Prum_051940 (A0A6V8L2M3)
  a purine D-ribonucleoside + phosphate = a purine nucleobase + alpha-D-ribose 1-phosphate [RHEA:19805]
